# External stimuli response > pathogen > pattern-triggered immunity (PTI) network > bacterial elicitor response > FLS2-BAK1 flagellin receptor complex > flagellin receptor protein kinase component (FLS2)

Organism: Triticum turgidum
Source: MapMan bin assignment (PLAZA 5.0)

Genes assigned to this bin (2):
- TRITD2Bv1G222460
- TRITD2Av1G259830

Identifier: 26.9.1.1.1.1
Parent bin: External stimuli response > pathogen > pattern-triggered immunity (PTI) network > bacterial elicitor response > FLS2-BAK1 flagellin receptor complex
